MYOC
Organism: Homo sapiens
Evidence: text mining, prediction, high-throughput screens or automatic expansion of pathway diagrams; not curated as such by hand
Identifier: Q99972
Protein name: Myocilin

Text-mined or predicted regulation:
- Transcription factors without a cited paper, each regulates transcription of MYOC: CTCF, EGR1, ESR1, FOXA1, STAT1 [PAZAR, DoRothEA confidence D]; USF2 [RegNetwork, TRED, DoRothEA confidence D]